Organism: Sphingomonas changnyeongensis. Proteins placed by automatic annotation (unreviewed entries).

Other members. Genes: efp (GVO57_06995, A0A7Z2NVK4)

Pathway: polypeptide chain elongation (protein biosynthesis) in Sphingomonas changnyeongensis.
